MapMan bin: Photosynthesis > photophosphorylation > photosystem II > assembly > thylakoid biogenesis factor (CPSFL1)
Species: Hordeum vulgare
Database: MapMan bin assignment (PLAZA 5.0)
Identifier: 1.1.1.3.25
Parent bin: Photosynthesis > photophosphorylation > photosystem II > assembly

Genes assigned to this bin (1):
- Horvu_MOREX_7H01G628800
